Ligand: gpi
Organism: Xenopus tropicalis

Receptors in cell-cell communication lists:
- amfr: listed by ConnectomeDB2025; inferred from the human pair; PMID 12527360, 16563432